Organism: Limnoglobus roseus. Proteins placed by automatic annotation (unreviewed entries).

Other members. Genes: shc (PX52LOC_02174, A0A5C1A7I8), PX52LOC_03438 (A0A5C1AB72)

Pathway: hopanoid biosynthesis (secondary metabolite biosynthesis) in Limnoglobus roseus.
